# Protein modification > phosphorylation > CMGC protein kinase superfamily > CDK protein kinase families > protein kinase (CDKD/CDK7)

Organism: Vaccinium macrocarpon
Source: MapMan bin assignment (PLAZA 5.0)

Genes assigned to this bin (2):
- vmacro17520
- vmacro23486

Identifier: 18.4.3.1.4
Parent bin: Protein modification > phosphorylation > CMGC protein kinase superfamily > CDK protein kinase families
